Urate degradation in Amycolatopsis lurida NRRL 2430

Class: Purine metabolism. Proteins placed by automatic annotation (unreviewed entries).

Sub-pathway: (S)-allantoin from urate
Step 1 of 3: factor independent urate hydroxylase (EC 1.7.3.3). Genes: BB31_14570 (A0A2P2FUL2)
  urate + O2 + H2O = 5-hydroxyisourate + H2O2 [RHEA:21368]
